A KEGG organism pathway
Organism: Streptococcus equi subsp. zooepidemicus H70 (Prokaryotes > Bacteria > Bacilli > Streptococcus)
Projected from a reference pathway through KEGG orthologs, so not all of it need apply to this organism.

Genes
- SZO_08280: putative 30S ribosomal protein S1 [K02945]
- SZO_01160: 30S ribosomal protein S2 [K02967]
- SZO_00560: 30S ribosomal protein S3 [K02982]
- SZO_19070: 30S ribosomal protein S4 [K02986]
- SZO_00670: 30S ribosomal protein S5 [K02988]
- SZO_16320: 30S ribosomal protein S6 [K02990]
- SZO_16900: 30S ribosomal protein S7 [K02992]
- SZO_00640: 30S ribosomal protein S8 [K02994]
- SZO_02220: 30S ribosomal protein S9 [K02996]
- SZO_00490: 30S ribosomal protein S10 [K02946]
- SZO_00750: 30S ribosomal protein S11 [K02948]
- SZO_16910: 30S ribosomal protein S12 [K02950]
- SZO_00740: 30S ribosomal protein S13 [K02952]
- SZO_00630: 30S ribosomal protein S14 [K02954]
- SZO_16710: 30S ribosomal protein S14 [K02954]
- SZO_02090: 30S ribosomal protein S15 [K02956]
- SZO_08530: 30S ribosomal protein S16 [K02959]
- SZO_00590: 30S ribosomal protein S17 [K02961]
- SZO_16300: 30S ribosomal protein S18 [K02963]
- SZO_00540: 30S ribosomal protein S19 [K02965]
- SZO_10300: 30S ribosomal protein S20 [K02968]
- SZO_11290: 30S ribosomal protein S21 [K02970]
- SZO_04900: 50S ribosomal protein L1 [K02863]
- SZO_00530: 50S ribosomal protein L2 [K02886]
- SZO_00500: 50S ribosomal protein L3 [K02906]
- SZO_00510: 50S ribosomal protein L4 [K02926]
- SZO_00620: 50S ribosomal protein L5 [K02931]
- SZO_00650: 50S ribosomal protein L6 [K02933]
- SZO_07560: 50S ribosomal protein L7/L12 [K02935]
- SZO_19100: 50S ribosomal protein L9 [K02939]
- SZO_07550: 50S ribosomal protein L10 [K02864]
- SZO_04890: 50S ribosomal protein L11 [K02867]
- SZO_02210: 50S ribosomal protein L13 [K02871]
- SZO_00600: 50S ribosomal protein L14 [K02874]
- SZO_00690: 50S ribosomal protein L15 [K02876]
- SZO_00570: 50S ribosomal protein L16 [K02878]
- SZO_00770: 50S ribosomal protein L17 [K02879]
- SZO_00660: 50S ribosomal protein L18 [K02881]
- SZO_12000: 50S ribosomal protein L19 [K02884]
- SZO_11020: 50S ribosomal protein L20 [K02887]
- SZO_08370: 50S ribosomal protein L21 [K02888]
- SZO_00550: 50S ribosomal protein L22 [K02890]
- SZO_00520: 50S ribosomal protein L23 [K02892]
- SZO_00610: 50S ribosomal protein L24 [K02895]
- SZO_08390: 50S ribosomal protein L27 [K02899]
- SZO_02590: 50S ribosomal protein L28 [K02902]
- SZO_00580: 50S ribosomal protein L29 [K02904]
- SZO_00680: 50S ribosomal protein L30 [K02907]
- SZO_12080: 50S ribosomal protein L31 [K02909]
- SZO_18850: 50S ribosomal protein L32 [K02911]
- SZO_01390: 50S ribosomal protein L33 [K02913]
- SZO_05390: 50S ribosomal protein L33 2 [K02913]
- SZO_18860: 50S ribosomal protein L33 1 [K02913]
- SZO_17130: 50S ribosomal protein L34 [K02914]
- SZO_11030: 50S ribosomal protein L35 [K02916]
- SZO_00730: 50S ribosomal protein L36 [K02919]
- SZO__r01: 16S [K01977]
- SZO__r07: 16S [K01977]
- SZO__r13: 16S [K01977]
- SZO__r10: 16S [K01977]
- SZO__r04: 16S [K01977]
- SZO__r02: 23S [K01980]
- SZO__r08: 23S [K01980]
- SZO__r14: 23S [K01980]
- SZO__r05: 23S [K01980]
- SZO__r11: 23S [K01980]
- SZO__r03: 5S [K01985]
- SZO__r15: 5S [K01985]
- SZO__r09: 5S [K01985]
- SZO__r12: 5S [K01985]
- SZO__r06: 5S [K01985]

Name of this pathway: Ribosome - Streptococcus equi subsp. zooepidemicus H70
KEGG pathway seq03010
Class: Genetic Information Processing > Translation
